Exchange and demand reactions in Francisella halioticida DSM 23729
Subsystem of EMBL GEMs Francisella halioticida DSM 23729, a genome-scale metabolic model of Francisella halioticida DSM 23729. It holds 114 reactions.

Boundary reactions, extracellular space, both ways: D-Glucose; H2O; Meso-2,6-Diaminoheptanedioate; H+; 2-Oxobutanoate; 2-Phosphoglycolate; L-Leucine; 4-Hydroxybenzaldehyde; Chloride; L-Arabinose; 4-Aminobutanoate; Acetaldehyde; Acetate; N-Acetylneuraminate; Phosphate; Adenosine; Ammonium; Adenine; 2-Oxoglutarate; D-Alanyl-D-alanine; L-Asparagine; D-Alanine; L-Glutamine; L-Serine; L-Threonine; L-Arginine; Maltose; Maltotriose; N-Acetyl-D-glucosamine(anhydrous)N-Acetylmuramic acid; Fe3+; L-Lysine; Ornithine; L-Aspartate; Arsenite; Arsenate; Potassium; L-Proline; Methanol; Butyrate (n-C4:0); Benzoate; Calcium; 1,5-Diaminopentane; Citrate; Magnesium; Mn2+; Co2+; Zinc; Formate; Cold adapted KDO(2)-lipid (A); Oxalate; CO2; Cu2+; O2; L-Glutamate; Cytidine; Deoxyadenosine; Decanoate (n-C10:0); Deoxycytidine; Deoxyuridine; D-Galacturonate; Tetradecanoate (n-C14:0); Ethanolamine; Ethanol; H2; Formaldehyde; Fe2+; D-Fructuronate; Sn-Glycero-3-phosphoethanolamine; D-Galactose; D-Galactonate; Reduced glutathione; D-Glucuronate; Glycerol 3-phosphate; Glycine betaine; Glycerol; Oxidized glutathione; Hydrogen peroxide; Guanine; Hydrogen sulfide; 4-Hydroxyphenylacetate; Hypoxanthine; Hexanoate (n-C6:0); L-Isoleucine; Myo-Inositol; KDO(2)-lipid IV(A); Lactose; KDO(2)-lipid (A); L-Lactate; Molybdate; NMN; Nitrite; Nitrate; Nitric oxide; Uridine; Undecaprenyl diphosphate galactose-rhamnose-mannose-abequose-acetyl; Octanoate (n-C8:0); Propionate (n-C3:0); L-Prolinylglycine; Putrescine; Pullulan (n=1200 repeat units, alpha-1,4 and alph-1,6 bounds); Pyruvate; Sulfate; L-Tyrosine; L-Valine; Urea; Sulfur; Thymidine; Toluene.

Boundary reactions, cytosol, leaves the system: 2-Octaprenyl-6-hydroxyphenol; 4-Hydroxy-benzyl alcohol; 5'-deoxyribose; Bis-molybdopterin guanine dinucleotide; Heme O; Lipoate (protein bound).